# Protein homeostasis > protein quality control > mitochondrial Hsp70 chaperone system > nucleotide exchange factor (MGE)

Organism: Lolium perenne
Source: MapMan bin assignment (PLAZA 5.0)

Genes assigned to this bin (2):
- V3.Lp_chr2_0G1062
- V3.Lp_chr5_0G10768

Identifier: 19.1.3.3
Parent bin: Protein homeostasis > protein quality control > mitochondrial Hsp70 chaperone system
